Pathway: Carbon fixation in photosynthetic organisms - Vibrio coralliilyticus RE98
KEGG pathway vcy00710
Organism: Vibrio coralliilyticus RE98 (Prokaryotes > Bacteria > other Gammaproteobacteria > Vibrio)
Projected from a reference pathway through KEGG orthologs, so not all of it need apply to this organism.
Class: Metabolism > Energy metabolism

[CAM (Crassulacean acid metabolism), dark (module M00168, complete in this genome)]
Step 1: Phosphoenolpyruvate + CO2 => Oxaloacetate. Orthophosphate + Oxaloacetate <=> H2O + Phosphoenolpyruvate + CO2 (R00345, EC 4.1.1.31). Catalysed by phosphoenolpyruvate carboxylase: IX92_15015.
Step 2: Oxaloacetate => (S)-Malate. (S)-Malate + NAD+ <=> Oxaloacetate + NADH + H+ (R00342, EC 1.1.1.37). Catalysed by malate dehydrogenase: IX92_01165.

[Reductive pentose phosphate cycle (Calvin cycle) (module M00165, partly present)]
Step 1: CO2 + D-Ribulose 1,5-bisphosphate => 3-Phospho-D-glycerate. Reaction R00024. No gene is listed for this step.
Step 2: 3-Phospho-D-glycerate => 3-Phospho-D-glyceroyl phosphate. ATP + 3-Phospho-D-glycerate <=> ADP + 3-Phospho-D-glyceroyl phosphate (R01512, EC 2.7.2.3). Catalysed by phosphoglycerate kinase: IX92_13245.
Step 3: 3-Phospho-D-glyceroyl phosphate => D-Glyceraldehyde 3-phosphate. D-Glyceraldehyde 3-phosphate + Orthophosphate + NAD+ <=> 3-Phospho-D-glyceroyl phosphate + NADH + H+ (R01061, EC 1.2.1.12). Catalysed by glyceraldehyde 3-phosphate dehydrogenase (phosphorylating): IX92_10195, IX92_22125.
Step 4: D-Glyceraldehyde 3-phosphate <=> Glycerone phosphate (R01015, EC 5.3.1.1). Catalysed by triosephosphate isomerase (TIM): IX92_14045.
Step 5: D-Glyceraldehyde 3-phosphate + Glycerone phosphate => D-Fructose 1,6-bisphosphate. D-Fructose 1,6-bisphosphate <=> Glycerone phosphate + D-Glyceraldehyde 3-phosphate (R01068, EC 4.1.2.13). Catalysed by fructose-bisphosphate aldolase, class II: IX92_08925, IX92_13240.
Step 6: D-Fructose 1,6-bisphosphate => D-Fructose 6-phosphate. D-Fructose 1,6-bisphosphate + H2O <=> D-Fructose 6-phosphate + Orthophosphate (R00762, EC 3.1.3.11). Catalysed by fructose-1,6-bisphosphatase II: IX92_15135; fructose-1,6-bisphosphatase I: IX92_13610.
Step 7: D-Fructose 6-phosphate + D-Glyceraldehyde 3-phosphate <=> D-Erythrose 4-phosphate + D-Xylulose 5-phosphate (R01067, EC 2.2.1.1). Catalysed by transketolase: IX92_13255, IX92_20895.
Step 8: D-Erythrose 4-phosphate + Glycerone phosphate => Sedoheptulose 1,7-bisphosphate. Sedoheptulose 1,7-bisphosphate <=> Glycerone phosphate + D-Erythrose 4-phosphate (R01829, EC 4.1.2.13). Catalysed by fructose-bisphosphate aldolase, class II: IX92_08925, IX92_13240.
Step 9: From the product of step 7: D-Erythrose 4-phosphate + D-Fructose 6-phosphate => Sedoheptulose 7-phosphate + D-Glyceraldehyde 3-phosphate. Sedoheptulose 7-phosphate + D-Glyceraldehyde 3-phosphate <=> D-Erythrose 4-phosphate + D-Fructose 6-phosphate (R08575, EC 2.2.1.2). Catalysed by transaldolase: IX92_20890.
Step 10: From the product of step 8: Sedoheptulose 1,7-bisphosphate => Sedoheptulose 7-phosphate. Reaction R01845. No gene is listed for this step.
Step 11: Sedoheptulose 7-phosphate + D-Glyceraldehyde 3-phosphate <=> D-Ribose 5-phosphate + D-Xylulose 5-phosphate (R01641, EC 2.2.1.1). Catalysed by transketolase: IX92_13255, IX92_20895.
Step 12: D-Ribose 5-phosphate <=> D-Ribulose 5-phosphate (R01056, EC 5.3.1.6). Catalysed by ribose 5-phosphate isomerase A: IX92_01680.
Step 13: From the product of step 11: D-Xylulose 5-phosphate => D-Ribulose 5-phosphate. D-Ribulose 5-phosphate <=> D-Xylulose 5-phosphate (R01529, EC 5.1.3.1). Catalysed by ribulose-phosphate 3-epimerase: IX92_14130.
Step 14: D-Ribulose 5-phosphate => D-Ribulose 1,5-bisphosphate. ATP + D-Ribulose 5-phosphate <=> ADP + D-Ribulose 1,5-bisphosphate (R01523, EC 2.7.1.19). Catalysed by phosphoribulokinase: IX92_14755.

[Further reactions]
Oxaloacetate => Phosphoenolpyruvate. ATP + Oxaloacetate <=> ADP + Phosphoenolpyruvate + CO2 (R00341, EC 4.1.1.49). Catalysed by phosphoenolpyruvate carboxykinase (ATP): IX92_15640.
(S)-Malate <=> Pyruvate + CO2. (S)-Malate + NADP+ <=> Pyruvate + CO2 + NADPH + H+ (R00216, EC 1.1.1.40). Catalysed by malate dehydrogenase (oxaloacetate-decarboxylating)(NADP+): IX92_15105.

[Modules complete in this genome]
CAM (Crassulacean acid metabolism), dark (M00168)
